L-valine biosynthesis in Mycobacterium senuense

Class: Amino-acid biosynthesis. Proteins placed by automatic annotation (unreviewed entries).

Sub-pathway: L-valine from pyruvate
Step 1 of 4: acetolactate synthase (EC 2.2.1.6). Genes: ilvH (MSEN_05860, A0A1X2BP11), ilvB_1 (MSEN_05850, A0A7I9XFZ0), ilvB_2 (MSEN_16890, A0A7I9XJ19), MSEN_25060 (A0A7I9XMZ0), MSEN_40460 (A0A7I9XSJ2)
  2 pyruvate + H(+) = (2S)-2-acetolactate + CO2 [RHEA:25249]
Step 2 of 4: ketol-acid reductoisomerase (NADP(+)) (EC 1.1.1.86); ketol-acid reductoisomerase [NAD(P)(+)] (EC 1.1.1.383). Genes: ilvC (MSEN_05870, A0A7I9XHQ3)
  (2R)-2,3-dihydroxy-3-methylbutanoate + NADP(+) = (2S)-2-acetolactate + NADPH + H(+) [RHEA:22068]
  (2R,3R)-2,3-dihydroxy-3-methylpentanoate + NADP(+) = (S)-2-ethyl-2-hydroxy-3-oxobutanoate + NADPH + H(+) [RHEA:13493]
Step 3 of 4: dihydroxy-acid dehydratase (EC 4.2.1.9). Genes: ilvD (MSEN_34050, A0A7I9XNZ8)
  (2R,3R)-2,3-dihydroxy-3-methylpentanoate = (S)-3-methyl-2-oxopentanoate + H2O [RHEA:27694]
  (2R)-2,3-dihydroxy-3-methylbutanoate = 3-methyl-2-oxobutanoate + H2O [RHEA:24809]
Step 4 of 4: branched-chain-amino-acid transaminase (EC 2.6.1.42). Genes: ilvE (MSEN_15940, A0A7I9XJ03)
  L-leucine + 2-oxoglutarate = 4-methyl-2-oxopentanoate + L-glutamate [RHEA:18321]
  L-valine + 2-oxoglutarate = 3-methyl-2-oxobutanoate + L-glutamate [RHEA:24813]
  L-isoleucine + 2-oxoglutarate = (S)-3-methyl-2-oxopentanoate + L-glutamate [RHEA:24801]

Not placed at a step:
Other members. Genes: MSEN_40450 (A0A7I9XQQ0)
